# Carbohydrate metabolism > starch metabolism > biosynthesis > plastidial phosphoglucomutase

Organism: Oryza sativa ssp. indica
Source: MapMan bin assignment (PLAZA 5.0)

Genes assigned to this bin (1):
- OsR498G1018314600.01

Identifier: 3.2.2.2
Parent bin: Carbohydrate metabolism > starch metabolism > biosynthesis
